Clusters of the STRING functional association network
Organism: Eucalyptus grandis

Cyanoamino acid metabolism: EUGRSUZ_J00606, EUGRSUZ_J00645, EUGRSUZ_J00605, EUGRSUZ_J00609, EUGRSUZ_J01543, EUGRSUZ_J03148, EUGRSUZ_H00071, EUGRSUZ_H01095, EUGRSUZ_H02855, EUGRSUZ_H02856, EUGRSUZ_G02458, EUGRSUZ_G02657, EUGRSUZ_F03394, EUGRSUZ_E04103, EUGRSUZ_E04042, EUGRSUZ_B00859, EUGRSUZ_B00860, EUGRSUZ_B01453, EUGRSUZ_B02276, EUGRSUZ_B02287, EUGRSUZ_A02118
Cyanoamino acid metabolism: EUGRSUZ_J00606, EUGRSUZ_J00645, EUGRSUZ_J00605, EUGRSUZ_J00609, EUGRSUZ_J01543, EUGRSUZ_J03148, EUGRSUZ_H00071, EUGRSUZ_H02855, EUGRSUZ_H02856, EUGRSUZ_G02657, EUGRSUZ_F03394, EUGRSUZ_E04103, EUGRSUZ_B00859, EUGRSUZ_B00860, EUGRSUZ_B01453
Glycosyl hydrolases family 1, N-terminal conserved site, and Glucose-methanol-choline oxidoreductase: EUGRSUZ_J00645, EUGRSUZ_J01543, EUGRSUZ_J03148, EUGRSUZ_H00071, EUGRSUZ_H02855, EUGRSUZ_H02856, EUGRSUZ_F03394, EUGRSUZ_E04103, EUGRSUZ_B00859, EUGRSUZ_B01453
Glycosyl hydrolases family 1, N-terminal conserved site, and Glucose-methanol-choline oxidoreductase: EUGRSUZ_J00645, EUGRSUZ_J01543, EUGRSUZ_J03148, EUGRSUZ_F03394, EUGRSUZ_E04103
Oligosaccharyltransferase complex: EUGRSUZ_K03255, EUGRSUZ_H00688, EUGRSUZ_G02844, EUGRSUZ_E04113, EUGRSUZ_C01008
Carbohydrate binding domain CBM49, and Root hair elongation: EUGRSUZ_K01851, EUGRSUZ_J00862, EUGRSUZ_G02936, EUGRSUZ_G03079, EUGRSUZ_A02469
Glycosyltransferase subfamily 4-like, N-terminal domain, and (1->3)-beta-D-glucan binding: EUGRSUZ_F03250, EUGRSUZ_E01172, EUGRSUZ_B03157, EUGRSUZ_B03163, EUGRSUZ_A00393
Mixed, incl. U2 snRNA binding, and Beta-galactosidase: EUGRSUZ_I02384, EUGRSUZ_H02474, EUGRSUZ_H04579, EUGRSUZ_F01855, EUGRSUZ_F03723, EUGRSUZ_E01718
tRNA threonylcarbamoyladenosine metabolic process, and Phosphoglycolate phosphatase-like, domain 2: EUGRSUZ_K00218, EUGRSUZ_L00050, EUGRSUZ_K00713, EUGRSUZ_K00393, EUGRSUZ_K02156, EUGRSUZ_K02765, EUGRSUZ_J02351, EUGRSUZ_I01155, EUGRSUZ_H00023, GCP2, EUGRSUZ_H02297, EUGRSUZ_H02890, EUGRSUZ_H04753, EUGRSUZ_G00773, EUGRSUZ_G02085, EUGRSUZ_G03124, EUGRSUZ_F00379, GCP1, EUGRSUZ_D01168, EUGRSUZ_D02152, EUGRSUZ_D02150, EUGRSUZ_D02149, EUGRSUZ_C02313, A0A059CS19, EUGRSUZ_B02494, EUGRSUZ_B03530, GCP2-2, GCP2-3, EUGRSUZ_A02346
tRNA threonylcarbamoyladenosine metabolic process, and Phosphoglycolate phosphatase-like, domain 2: EUGRSUZ_L00050, EUGRSUZ_K00393, EUGRSUZ_K02765, EUGRSUZ_J02351, EUGRSUZ_I01155, GCP2, EUGRSUZ_H02890, EUGRSUZ_H04753, EUGRSUZ_G02085, EUGRSUZ_G03124, GCP1, EUGRSUZ_D01168, EUGRSUZ_D02152, EUGRSUZ_D02150, EUGRSUZ_D02149, A0A059CS19, EUGRSUZ_B02494, EUGRSUZ_B03530, GCP2-2, GCP2-3
EKC/KEOPS complex, and Telomere recombination: EUGRSUZ_L00050, EUGRSUZ_K00393, EUGRSUZ_J02351, EUGRSUZ_I01155, GCP2, EUGRSUZ_G02085, GCP1, EUGRSUZ_B02494, GCP2-2, GCP2-3
EKC/KEOPS complex: EUGRSUZ_L00050, EUGRSUZ_I01155, GCP2, EUGRSUZ_G02085, GCP2-3
Protein CbbY-like, and Amidohydrolase: EUGRSUZ_K02765, EUGRSUZ_H02890, EUGRSUZ_H04753, EUGRSUZ_D01168, EUGRSUZ_B03530
Mixed, incl. tRNA-guanine transglycosylation, and Polymerase/histidinol phosphatase-like: EUGRSUZ_K00218, EUGRSUZ_K00713, EUGRSUZ_H00023, EUGRSUZ_H02297, EUGRSUZ_G00773, EUGRSUZ_F00379, EUGRSUZ_A02346
SNARE complex, and Sec1-like, domain 3a: EUGRSUZ_L00628, EUGRSUZ_K00253, EUGRSUZ_K00416, EUGRSUZ_K00252, EUGRSUZ_K00801, EUGRSUZ_K01520, EUGRSUZ_K01922, EUGRSUZ_K02499, EUGRSUZ_K03469, EUGRSUZ_J00643, EUGRSUZ_I01732, EUGRSUZ_I02010, EUGRSUZ_I02426, EUGRSUZ_H03954, EUGRSUZ_G01609, EUGRSUZ_G01919, EUGRSUZ_G01854, EUGRSUZ_G03020, EUGRSUZ_G03043, EUGRSUZ_G03107, EUGRSUZ_F00296, EUGRSUZ_F00647, EUGRSUZ_F02475, EUGRSUZ_F02736, EUGRSUZ_F03860, EUGRSUZ_F03509, EUGRSUZ_E00245, EUGRSUZ_E00637, EUGRSUZ_E01424, EUGRSUZ_E03102, A0A059C859, A0A059C914, EUGRSUZ_E03461, A0A059C9H5, EUGRSUZ_D00709, A0A059CE55, A0A059CFE4, EUGRSUZ_D01340, EUGRSUZ_D01986, EUGRSUZ_D02218, EUGRSUZ_D02473, EUGRSUZ_C00369, EUGRSUZ_C02861, EUGRSUZ_C02867, EUGRSUZ_C02862, EUGRSUZ_C04043, EUGRSUZ_B00538, EUGRSUZ_B00569, EUGRSUZ_B01517, EUGRSUZ_B02078, EUGRSUZ_B03167, EUGRSUZ_B03169, EUGRSUZ_B03197, EUGRSUZ_A02574, A0A059DJ82, EUGRSUZ_A02793, EUGRSUZ_A02795, EUGRSUZ_A02975
SNARE complex: EUGRSUZ_L00628, EUGRSUZ_K00253, EUGRSUZ_K00416, EUGRSUZ_K00252, EUGRSUZ_K01520, EUGRSUZ_J00643, EUGRSUZ_I01732, EUGRSUZ_I02010, EUGRSUZ_I02426, EUGRSUZ_H03954, EUGRSUZ_G01609, EUGRSUZ_G01919, EUGRSUZ_G01854, EUGRSUZ_G03020, EUGRSUZ_G03043, EUGRSUZ_G03107, EUGRSUZ_F00296, EUGRSUZ_F00647, EUGRSUZ_F02475, EUGRSUZ_F02736, EUGRSUZ_F03860, EUGRSUZ_F03509, EUGRSUZ_E00245, EUGRSUZ_E00637, EUGRSUZ_E03102, A0A059CE55, A0A059CFE4, EUGRSUZ_D01340, EUGRSUZ_D02218, EUGRSUZ_D02473, EUGRSUZ_C00369, EUGRSUZ_C02861, EUGRSUZ_C02867, EUGRSUZ_C02862, EUGRSUZ_C04043, EUGRSUZ_B00538, EUGRSUZ_B01517, EUGRSUZ_B02078, EUGRSUZ_B03197, EUGRSUZ_A02793, EUGRSUZ_A02795, EUGRSUZ_A02975
SNARE complex: EUGRSUZ_L00628, EUGRSUZ_K00416, EUGRSUZ_K00252, EUGRSUZ_K01520, EUGRSUZ_J00643, EUGRSUZ_I01732, EUGRSUZ_I02010, EUGRSUZ_H03954, EUGRSUZ_G01609, EUGRSUZ_G01919, EUGRSUZ_G01854, EUGRSUZ_G03020, EUGRSUZ_G03043, EUGRSUZ_G03107, EUGRSUZ_F00296, EUGRSUZ_F00647, EUGRSUZ_F02475, EUGRSUZ_F02736, EUGRSUZ_F03860, EUGRSUZ_F03509, EUGRSUZ_E00245, EUGRSUZ_E00637, A0A059CE55, A0A059CFE4, EUGRSUZ_D01340, EUGRSUZ_D02218, EUGRSUZ_D02473, EUGRSUZ_C00369, EUGRSUZ_C02861, EUGRSUZ_C02867, EUGRSUZ_C02862, EUGRSUZ_C04043, EUGRSUZ_B00538, EUGRSUZ_B01517, EUGRSUZ_B02078, EUGRSUZ_B03197, EUGRSUZ_A02975
SNARE complex: EUGRSUZ_L00628, EUGRSUZ_K00416, EUGRSUZ_K00252, EUGRSUZ_K01520, EUGRSUZ_J00643, EUGRSUZ_I01732, EUGRSUZ_I02010, EUGRSUZ_G01919, EUGRSUZ_G01854, EUGRSUZ_G03020, EUGRSUZ_G03043, EUGRSUZ_G03107, EUGRSUZ_F00647, EUGRSUZ_F02475, EUGRSUZ_F02736, EUGRSUZ_F03860, EUGRSUZ_F03509, EUGRSUZ_E00245, A0A059CE55, A0A059CFE4, EUGRSUZ_D01340, EUGRSUZ_D02473, EUGRSUZ_C00369, EUGRSUZ_C02861, EUGRSUZ_C02867, EUGRSUZ_C02862, EUGRSUZ_C04043, EUGRSUZ_B00538, EUGRSUZ_B01517, EUGRSUZ_B02078, EUGRSUZ_B03197, EUGRSUZ_A02975
SNARE interactions in vesicular transport, and NSF attachment protein: EUGRSUZ_K00416, EUGRSUZ_K00252, EUGRSUZ_K01520, EUGRSUZ_I01732, EUGRSUZ_G01854, EUGRSUZ_G03020, EUGRSUZ_G03043, EUGRSUZ_F02475, EUGRSUZ_F03860, A0A059CFE4, EUGRSUZ_D01340, EUGRSUZ_D02473, EUGRSUZ_C02861, EUGRSUZ_C02867, EUGRSUZ_C02862, EUGRSUZ_B01517
Mixed, incl. Syntaxin-5 N-terminal, Sly1p-binding domain, and NSF attachment protein: EUGRSUZ_K01520, EUGRSUZ_I01732, EUGRSUZ_G01854, EUGRSUZ_G03043, A0A059CFE4, EUGRSUZ_D01340, EUGRSUZ_D02473, EUGRSUZ_C02861, EUGRSUZ_C02867, EUGRSUZ_C02862, EUGRSUZ_B01517
Snare region anchored in the vesicle membrane C-terminus, and Syntaxin-5 N-terminal, Sly1p-binding domain: EUGRSUZ_K01520, EUGRSUZ_G01854, EUGRSUZ_G03043, EUGRSUZ_D02473, EUGRSUZ_B01517
Vesicle-trafficking protein Sec22, and Sec20: EUGRSUZ_K00416, EUGRSUZ_K00252, EUGRSUZ_G03020, EUGRSUZ_F02475, EUGRSUZ_F03860
SNARE interactions in vesicular transport: EUGRSUZ_L00628, EUGRSUZ_J00643, EUGRSUZ_I02010, EUGRSUZ_G03107, EUGRSUZ_F00647, EUGRSUZ_F02736, EUGRSUZ_F03509, EUGRSUZ_C00369, EUGRSUZ_C04043, EUGRSUZ_B00538, EUGRSUZ_B02078, EUGRSUZ_B03197
YKT6, SNARE motif, and GOSR2/Membrin/Bos1: EUGRSUZ_L00628, EUGRSUZ_F00647, EUGRSUZ_C00369, EUGRSUZ_B00538, EUGRSUZ_B03197
Translocon complex, and Protein translocase complex, SecE/Sec61-gamma subunit: EUGRSUZ_K02719, EUGRSUZ_H00035, EUGRSUZ_F01251, EUGRSUZ_F01316, EUGRSUZ_F03282, EUGRSUZ_E03508, EUGRSUZ_C02439
Helical region found in SNAREs, and Secretory granule: EUGRSUZ_K00801, EUGRSUZ_K01922, EUGRSUZ_K02499, EUGRSUZ_K03469, EUGRSUZ_E01424, EUGRSUZ_E03461, EUGRSUZ_D00709, EUGRSUZ_D01986, EUGRSUZ_B00569, EUGRSUZ_B03167, EUGRSUZ_B03169, EUGRSUZ_A02574, A0A059DJ82
Helical region found in SNAREs: EUGRSUZ_K00801, EUGRSUZ_K03469, EUGRSUZ_D01986, EUGRSUZ_B00569, EUGRSUZ_B03167, EUGRSUZ_A02574
Fructose biosynthesis, and Sec20: EUGRSUZ_J00941, EUGRSUZ_H04121, EUGRSUZ_E00112, EUGRSUZ_A01160, EUGRSUZ_A02112
Dsl1/NZR complex, and Sec20: EUGRSUZ_K01140, EUGRSUZ_K02465, EUGRSUZ_J00653, EUGRSUZ_H01191, EUGRSUZ_H01192, EUGRSUZ_G00566, A0A059CC88, EUGRSUZ_D00251, A0A059CD61, EUGRSUZ_A01088
Dsl1/NZR complex, and Sec20: EUGRSUZ_J00653, EUGRSUZ_H01191, EUGRSUZ_G00566, EUGRSUZ_D00251, EUGRSUZ_A01088
Retrograde transport at the Trans-Golgi-Network, and EARP complex: EUGRSUZ_L01917, EUGRSUZ_K01948, EUGRSUZ_J00860, EUGRSUZ_H00258, EUGRSUZ_H00929, EUGRSUZ_G00871, EUGRSUZ_G02677, EUGRSUZ_F03041, EUGRSUZ_F03549, EUGRSUZ_E00109, EUGRSUZ_D01171, EUGRSUZ_D02557, EUGRSUZ_C00763, EUGRSUZ_C03063, EUGRSUZ_B00121, A0A059CXK6, A0A059CY71, EUGRSUZ_B02196, EUGRSUZ_B03912, EUGRSUZ_A01176, EUGRSUZ_A02013, EUGRSUZ_A02893, EUGRSUZ_A02800
Retrograde transport at the Trans-Golgi-Network, and EARP complex: EUGRSUZ_L01917, EUGRSUZ_K01948, EUGRSUZ_H00929, EUGRSUZ_G00871, EUGRSUZ_G02677, EUGRSUZ_F03041, EUGRSUZ_F03549, EUGRSUZ_D02557, EUGRSUZ_C00763, EUGRSUZ_C03063, EUGRSUZ_B00121, A0A059CXK6, A0A059CY71, EUGRSUZ_B02196, EUGRSUZ_B03912, EUGRSUZ_A01176, EUGRSUZ_A02013, EUGRSUZ_A02893
Golgi transport complex: EUGRSUZ_G00871, EUGRSUZ_F03041, EUGRSUZ_D02557, EUGRSUZ_C00763, EUGRSUZ_C03063, EUGRSUZ_B00121, EUGRSUZ_B02196, EUGRSUZ_A01176, EUGRSUZ_A02013, EUGRSUZ_A02893
Golgi transport complex: EUGRSUZ_D02557, EUGRSUZ_C00763, EUGRSUZ_C03063, EUGRSUZ_A02013, EUGRSUZ_A02893
STE20-related kinase adapter protein alpha/beta-like, and Sec63 domain: EUGRSUZ_J00761, EUGRSUZ_J02213, EUGRSUZ_F03991, EUGRSUZ_D01685, EUGRSUZ_A00001
GARP complex: EUGRSUZ_L01917, EUGRSUZ_K01948, EUGRSUZ_H00929, EUGRSUZ_G02677, A0A059CXK6, A0A059CY71, EUGRSUZ_B03912
COPI-mediated anterograde transport, and Small GTPase superfamily, ARF type: EUGRSUZ_L02369, EUGRSUZ_K03154, EUGRSUZ_J01477, EUGRSUZ_J03000, EUGRSUZ_J02451, EUGRSUZ_J02997, EUGRSUZ_J03003, EUGRSUZ_J03008, EUGRSUZ_I01263, EUGRSUZ_I01372, EUGRSUZ_I01779, EUGRSUZ_I01937, EUGRSUZ_I01963, EUGRSUZ_I01969, EUGRSUZ_I01780, EUGRSUZ_I02723, EUGRSUZ_H00765, EUGRSUZ_H00790, EUGRSUZ_H02224, EUGRSUZ_H03225, EUGRSUZ_G00444, EUGRSUZ_G00581, A0A059BCE8, EUGRSUZ_G01711, A0A059BD40, EUGRSUZ_G01717, A0A059BED7, EUGRSUZ_G02477, EUGRSUZ_F01137, EUGRSUZ_F01658, EUGRSUZ_F02040, EUGRSUZ_F02130, EUGRSUZ_F03011, EUGRSUZ_F03148, EUGRSUZ_F03682, EUGRSUZ_F04362, EUGRSUZ_F04015, EUGRSUZ_E02362, EUGRSUZ_E02787, EUGRSUZ_E04293, EUGRSUZ_E04296, EUGRSUZ_D00474, EUGRSUZ_D01026, EUGRSUZ_D01406, EUGRSUZ_D02202, EUGRSUZ_C02422, EUGRSUZ_C03862, EUGRSUZ_B00687, EUGRSUZ_B01001, EUGRSUZ_B02092, EUGRSUZ_B03196, EUGRSUZ_B03200, EUGRSUZ_A02963, EUGRSUZ_A02967
COPI vesicle coat, and emp24/gp25L/p24 family/GOLD: EUGRSUZ_K03154, EUGRSUZ_J03000, EUGRSUZ_J02451, EUGRSUZ_J02997, EUGRSUZ_J03003, EUGRSUZ_J03008, EUGRSUZ_I01263, EUGRSUZ_I01372, EUGRSUZ_I01779, EUGRSUZ_I01963, EUGRSUZ_I01969, EUGRSUZ_I02723, EUGRSUZ_H00765, EUGRSUZ_H00790, EUGRSUZ_H02224, EUGRSUZ_H03225, EUGRSUZ_G00444, EUGRSUZ_G00581, EUGRSUZ_G01711, A0A059BD40, EUGRSUZ_G01717, A0A059BED7, EUGRSUZ_G02477, EUGRSUZ_F01137, EUGRSUZ_F01658, EUGRSUZ_F02040, EUGRSUZ_F03011, EUGRSUZ_F03148, EUGRSUZ_F04362, EUGRSUZ_F04015, EUGRSUZ_E02362, EUGRSUZ_E02787, EUGRSUZ_E04293, EUGRSUZ_E04296, EUGRSUZ_D01026, EUGRSUZ_D01406, EUGRSUZ_D02202, EUGRSUZ_C02422, EUGRSUZ_C03862, EUGRSUZ_B00687, EUGRSUZ_B01001, EUGRSUZ_B02092, EUGRSUZ_B03196, EUGRSUZ_B03200, EUGRSUZ_A02963, EUGRSUZ_A02967
COPI vesicle coat, and emp24/gp25L/p24 family/GOLD: EUGRSUZ_K03154, EUGRSUZ_J03000, EUGRSUZ_J02997, EUGRSUZ_J03003, EUGRSUZ_J03008, EUGRSUZ_I01263, EUGRSUZ_I01779, EUGRSUZ_I01963, EUGRSUZ_I01969, EUGRSUZ_I02723, EUGRSUZ_H00765, EUGRSUZ_H00790, EUGRSUZ_H02224, EUGRSUZ_H03225, EUGRSUZ_G00444, EUGRSUZ_G00581, EUGRSUZ_G01711, A0A059BD40, EUGRSUZ_G01717, A0A059BED7, EUGRSUZ_F01137, EUGRSUZ_F01658, EUGRSUZ_F03011, EUGRSUZ_F03148, EUGRSUZ_F04362, EUGRSUZ_F04015, EUGRSUZ_E02362, EUGRSUZ_E02787, EUGRSUZ_E04293, EUGRSUZ_E04296, EUGRSUZ_D01026, EUGRSUZ_D01406, EUGRSUZ_D02202, EUGRSUZ_C02422, EUGRSUZ_C03862, EUGRSUZ_B00687, EUGRSUZ_B01001, EUGRSUZ_B02092, EUGRSUZ_B03196, EUGRSUZ_A02963, EUGRSUZ_A02967
COPI vesicle coat, and Small GTPase superfamily, ARF type: EUGRSUZ_K03154, EUGRSUZ_J03000, EUGRSUZ_J02997, EUGRSUZ_J03003, EUGRSUZ_J03008, EUGRSUZ_I01263, EUGRSUZ_I01779, EUGRSUZ_I01963, EUGRSUZ_I02723, EUGRSUZ_H00765, EUGRSUZ_H00790, EUGRSUZ_H02224, EUGRSUZ_H03225, EUGRSUZ_G00444, EUGRSUZ_G01711, A0A059BD40, EUGRSUZ_G01717, A0A059BED7, EUGRSUZ_F03011, EUGRSUZ_F03148, EUGRSUZ_F04015, EUGRSUZ_E02362, EUGRSUZ_E02787, EUGRSUZ_E04293, EUGRSUZ_E04296, EUGRSUZ_D01026, EUGRSUZ_D02202, EUGRSUZ_C02422, EUGRSUZ_C03862, EUGRSUZ_B00687, EUGRSUZ_B01001, EUGRSUZ_B03196, EUGRSUZ_A02963, EUGRSUZ_A02967
